Organism: Lotus japonicus
Source: MapMan bin assignment (MapMan store resource 543)

RRNA maturation (8):
lotjagi1g1v0222600 lotjagi1g1v0561700 lotjagi2g1v0116900 lotjagi3g1v0025300 lotjagi3g1v0044500 lotjagi3g1v0225700 lotjagi3g1v0377600 lotjagi5g1v0064000

Large ribosomal subunit proteome (32):
- rpl14 (50S ribosomal protein L14)
- lotjagi2g1v0237300
- lotjagi3g1v0113900
- lotjagi3g1v0548100
- lotjagi2g1v0143100
- lotjagi5g1v0339800
- lotjagi4g1v0396600
- lotjagi6g1v0032300
- rpl36 (50S ribosomal protein L36)
- lotjagi3g1v0233600
- lotjagi2g1v0419900
- lotjagi5g1v0280200
- q9b1h9
- lotjagi5g1v0105600
- lotjagi1g1v0410700_lc
- lotjagi4g1v0285600
- lotjagi3g1v0067900
- lotjagi3g1v0484300
- lotjagi6g1v0324200
- q9b1k8
- lotjagi6g1v0046400
- lotjagi1g1v0557000
- rpl16 (ribosomal protein L16)
- rpl20 (50S ribosomal protein L20)
- rpl33 (ribosomal protein L33)
- lotjagi4g1v0290500
- rpl32 (ribosomal protein L32)
- lotjagi6g1v0002000
- lotjagi6g1v0218600
- lotjagi3g1v0040000
- lotjagi5g1v0013200
- lotjagi4g1v0134900

Small ribosomal subunit proteome (26):
lotjagi2g1v0087700 lotjagi1g1v0623600_lc lotjagi4g1v0057800 lotjagi6g1v0144700 lotjagi3g1v0210400 lotjagi1g1v0551100 rps11 rps15 lotjagi1g1v0253300 lotjagi3g1v0124900 rps19 rps14 rps3 rps4 rps18 rps8 q9b133 lotjagi3g1v0045100 lotjagi6g1v0262600 rps16 lotjagi4g1v0437400_lc lotjagi1g1v0659700 q9b1a1 lotjagi3g1v0045200 rps2
lotjagi5g1v0020300

Proteins (6):
- lotjagi2g1v0250500
- lotjagi5g1v0163600
- lotjagi3g1v0134500
- lotjagi1g1v0296300
- lotjagi3g1v0363900
- lotjagi1g1v0727500

MapMan bin: Protein biosynthesis > organelle machinery > plastidial ribosome biogenesis
Identifier: 17.6.2
Parent bin: Protein biosynthesis > organelle machinery
Child terms with annotated genes: Protein biosynthesis > organelle machinery > plastidial ribosome biogenesis > rRNA maturation (8); Protein biosynthesis > organelle machinery > plastidial ribosome biogenesis > large ribosomal subunit proteome (32); Protein biosynthesis > organelle machinery > plastidial ribosome biogenesis > small ribosomal subunit proteome (26); Protein biosynthesis > organelle machinery > plastidial ribosome biogenesis > plastidial ribosome-associated proteins (6)
